Organism: Panicum virgatum
Source: SwitchgrassCyc enzyme list, placed on PMN pathways by enzyme name (computationally predicted pathway/genome database)

Reactions in order:
1. UDP-α-D-galactose + myo-inositol => H+ + galactinol + UDP (EC 2.4.1.123)
   no enzyme is linked to this step in the database
2. galactinol + sucrose => myo-inositol + raffinose (EC 2.4.1.82)
   enzyme: raffinose synthase, encoded by Pavir.7KG206700, Pavir.4KG228433, Pavir.4KG086000, Pavir.4KG228466, Pavir.2KG440200, Pavir.1NG294619, Pavir.5NG075200, Pavir.9KG402070, Pavir.7NG185400, Pavir.5KG072800, Pavir.7NG230500, Pavir.8NG198801, Pavir.4NG067623, Pavir.2NG127100, Pavir.9NG063144, Pavir.4NG067750
3. galactinol + raffinose => myo-inositol + stachyose (EC 2.4.1.67)
   no enzyme is linked to this step in the database

Genes (16): Pavir.7KG206700, Pavir.4KG228433, Pavir.4KG086000, Pavir.4KG228466, Pavir.2KG440200, Pavir.1NG294619, Pavir.5NG075200, Pavir.9KG402070, Pavir.7NG185400, Pavir.5KG072800, Pavir.7NG230500, Pavir.8NG198801, Pavir.4NG067623, Pavir.2NG127100, Pavir.9NG063144, Pavir.4NG067750

Pathway name: stachyose biosynthesis

Identifier: PWY-5337
Synonyms: raffinose biosynthesis
Pathway class: Oligosaccharide Biosynthesis
Evidence in the reference record: experimental
References: PMID 10334866, 11115877, 11846875, 15474032

Summary (from the reference record of this pathway):
General Information: Stachyose and raffinose are two members of the so-called 'raffinose series' of sucrosyl oligosaccharides (also known as raffinose family oligosaccharides, RFOs). Sucrosyl oligosaccharides represent a large portion of primary oligosaccharides in plants (defined as oligosaccharides synthesized by the action of a glycosyl transferase that mediates the transfer of a glycopyranosyl residue to either the glucopyranosyl or fructofuranosyl moiety of sucrose. They are differentiated from secondary oligosaccharides which are generated by the hydrolysis of higher oligosaccharides, polysaccharides or heterosides. For review, see ). Members of the raffinose series occur at least in traces in each plant family; it is one of the most widespread sucrosyl oligosaccharide series in flowering plants and might even be ubiquitous (see for review). This series comprises raffinose, stachyose, verbascose,ajugose (see also ajugose biosynthesis I (galactinol-dependent)) as well as several other compounds with a higher degree of polymerization (DP; the highest is a nonasaccharide; none of these higher-DP oligosaccharides in the series have not yet been named). The sugars of this series consist of α1,6-linked chains of D-galactose attached to the 6-glucosyl position of sucrose. They are synthesized in leaves, roots and tubers. Raffinose is usually found in all parts of the plants including seeds, unless another sucrosyl oligosaccharide series prevails. Stachyose is often the main oligosaccharide in storage organs although variations occur between species. Functionally, these soluble carbohydrates are used for carbon transport and storage by the plant, although they have also been reported as possibly acting as protective agents during maturation of drying seeds and during cold stress [PMID 12223781, 11115899]. Sugars of this series have long been considered as undesirable non-digestible factors that promote flatulence. Recently, however, it has been suggested that they might have beneficial effects on the gut microflora. Moreover, they have been suggested for non-food applications (organ preservation) [PMID 11308150]. Enzymes of the pathway: The first step of the biosynthesis starts with the formation of the unusual galactosyl donor galactinol. The enzyme allowing the formation of this compound is galactinol synthase, which catalyzes the transfer of a galactosyl residue from UDP-galactose onto myo-inositol [UDP-galactose:myo-inositol (1-α-D) galactosyltransferase]. Several enzymes with this activity have been characterized and purified. The only known function of galactinol is in the biosynthesis of RFOs; it has therefore been postulated that galactinol synthase might be the committed and regulatory step for the synthesis of these compounds. The following step consists in the transfer of galactosyl units from galactinol to sucrose to form raffinose, the first RFO of the series. The enzyme catalyzing this reaction is known as raffinose synthase (galactinol:sucrose 6-galactosyltransferase). Stachyose is formed by the additional incorporation of a galactosyl unit to raffinose by a stachyose synthase (galactinol:raffinose 6-galactosyltransferase).
